# Protein modification > phosphorylation > protein tyrosine phosphatase (PTP) superfamily > PTP phosphatase (SSU72)

Organism: Ananas comosus
Source: MapMan bin assignment (PLAZA 5.0)

Genes assigned to this bin (1):
- LOC109723565 (RNA polymerase II subunit A C-terminal domain phosphatase SSU72)

Identifier: 18.4.24.3
Parent bin: Protein modification > phosphorylation > protein tyrosine phosphatase (PTP) superfamily
